Organism: Pedobacter frigiditerrae. Proteins placed by automatic annotation (unreviewed entries).

Sub-pathway: 3-deoxy-D-manno-octulosonate from D-ribulose 5-phosphate
Step 2 of 3: 3-deoxy-8-phosphooctulonate synthase (EC 2.5.1.55). Genes: EZ428_14175 (A0A4R0MUJ0)
  D-arabinose 5-phosphate + phosphoenolpyruvate + H2O = 3-deoxy-alpha-D-manno-2-octulosonate-8-phosphate + phosphate [RHEA:14053]

Pathway: 3-deoxy-D-manno-octulosonate biosynthesis (carbohydrate biosynthesis) in Pedobacter frigiditerrae.
